Organism: Providencia heimbachae ATCC 35613. Proteins placed by automatic annotation (unreviewed entries).

Sub-pathway: 1-deoxy-D-xylulose 5-phosphate from D-glyceraldehyde 3-phosphate and pyruvate
Step 1 of 1: 1-deoxy-D-xylulose-5-phosphate synthase (EC 2.2.1.7). Genes: dxs (M998_2841, A0A1B7JQ00)
  D-glyceraldehyde 3-phosphate + pyruvate + H(+) = 1-deoxy-D-xylulose 5-phosphate + CO2 [RHEA:12605]

Pathway: 1-deoxy-D-xylulose 5-phosphate biosynthesis (metabolic intermediate biosynthesis) in Providencia heimbachae ATCC 35613.
